A KEGG organism pathway
Organism: Rhizoctonia solani (Eukaryotes > Fungi > Basidiomycetes > Agaricomycetes)
Projected from a reference pathway through KEGG orthologs, so not all of it need apply to this organism.
Only part of this genome's gene assignments is listed here.

Reaction sequence 1 (genes listed for only part of it)
1. 5-Phospho-alpha-D-ribose 1-diphosphate + L-Glutamine => 5-Phosphoribosylamine. 5-Phosphoribosylamine + Diphosphate + L-Glutamate <=> L-Glutamine + 5-Phospho-alpha-D-ribose 1-diphosphate + H2O (R01072, EC 2.4.2.14). Catalysed by amidophosphoribosyltransferase: RhiXN_02232.
2. 5-Phosphoribosylamine => 5'-Phosphoribosylglycinamide. ATP + 5-Phosphoribosylamine + Glycine <=> ADP + Orthophosphate + 5'-Phosphoribosylglycinamide (R04144, EC 6.3.4.13). Catalysed by phosphoribosylamine--glycine ligase / phosphoribosylformylglycinamidine cyclo-ligase: RhiXN_11650.
3. 5'-Phosphoribosylglycinamide => 5'-Phosphoribosyl-N-formylglycinamide. 10-Formyltetrahydrofolate + 5'-Phosphoribosylglycinamide <=> Tetrahydrofolate + 5'-Phosphoribosyl-N-formylglycinamide (R04325, EC 2.1.2.2). Catalysed by phosphoribosylglycinamide formyltransferase: RhiXN_06401.
4. 5'-Phosphoribosyl-N-formylglycinamide => 2-(Formamido)-N1-(5'-phosphoribosyl)acetamidine. ATP + 5'-Phosphoribosyl-N-formylglycinamide + L-Glutamine + H2O <=> ADP + Orthophosphate + 2-(Formamido)-N1-(5'-phosphoribosyl)acetamidine + L-Glutamate (R04463, EC 6.3.5.3). Catalysed by phosphoribosylformylglycinamidine synthase: RhiXN_06647.
5. 2-(Formamido)-N1-(5'-phosphoribosyl)acetamidine => Aminoimidazole ribotide. ATP + 2-(Formamido)-N1-(5'-phosphoribosyl)acetamidine <=> ADP + Orthophosphate + Aminoimidazole ribotide (R04208, EC 6.3.3.1). Catalysed by phosphoribosylamine--glycine ligase / phosphoribosylformylglycinamidine cyclo-ligase: RhiXN_11650.
6. Aminoimidazole ribotide => 5-Carboxyamino-1-(5-phospho-D-ribosyl)imidazole. Reaction R07404.
7. 5-Carboxyamino-1-(5-phospho-D-ribosyl)imidazole <=> 1-(5-Phospho-D-ribosyl)-5-amino-4-imidazolecarboxylate. Reaction R07405.
- Alternative to steps 6-7: Aminoimidazole ribotide <=> 1-(5-Phospho-D-ribosyl)-5-amino-4-imidazolecarboxylate. 1-(5-Phospho-D-ribosyl)-5-amino-4-imidazolecarboxylate <=> Aminoimidazole ribotide + CO2 (R04209, EC 4.1.1.21). Catalysed by phosphoribosylaminoimidazole carboxylase: RhiXN_04201.
8. 1-(5-Phospho-D-ribosyl)-5-amino-4-imidazolecarboxylate <=> 1-(5'-Phosphoribosyl)-5-amino-4-(N-succinocarboxamide)-imidazole. ATP + 1-(5-Phospho-D-ribosyl)-5-amino-4-imidazolecarboxylate + L-Aspartate <=> ADP + Orthophosphate + 1-(5'-Phosphoribosyl)-5-amino-4-(N-succinocarboxamide)-imidazole (R04591, EC 6.3.2.6). Catalysed by phosphoribosylaminoimidazole-succinocarboxamide synthase: RhiXN_00961.
9. 1-(5'-Phosphoribosyl)-5-amino-4-(N-succinocarboxamide)-imidazole <=> 1-(5'-Phosphoribosyl)-5-amino-4-imidazolecarboxamide. 1-(5'-Phosphoribosyl)-5-amino-4-(N-succinocarboxamide)-imidazole <=> Fumarate + 1-(5'-Phosphoribosyl)-5-amino-4-imidazolecarboxamide (R04559, EC 4.3.2.2). Catalysed by adenylosuccinate lyase: RhiXN_07060, RhiXN_10476.
10. 1-(5'-Phosphoribosyl)-5-amino-4-imidazolecarboxamide => 1-(5'-Phosphoribosyl)-5-formamido-4-imidazolecarboxamide. 10-Formyltetrahydrofolate + 1-(5'-Phosphoribosyl)-5-amino-4-imidazolecarboxamide <=> Tetrahydrofolate + 1-(5'-Phosphoribosyl)-5-formamido-4-imidazolecarboxamide (R04560, EC 2.1.2.3). Catalysed by phosphoribosylaminoimidazolecarboxamide formyltransferase / IMP cyclohydrolase: RhiXN_05172.
11. 1-(5'-Phosphoribosyl)-5-formamido-4-imidazolecarboxamide <=> IMP. IMP + H2O <=> 1-(5'-Phosphoribosyl)-5-formamido-4-imidazolecarboxamide (R01127, EC 3.5.4.10). Catalysed by phosphoribosylaminoimidazolecarboxamide formyltransferase / IMP cyclohydrolase: RhiXN_05172.

Reaction sequence 2 (genes listed for only part of it)
1. AMP => IMP. AMP + H2O <=> IMP + Ammonia (R00181, EC 3.5.4.6). Catalysed by AMP deaminase: RhiXN_09179.
2. IMP => Inosine. IMP + H2O <=> Inosine + Orthophosphate (R01126, EC 3.1.3.5). Catalysed by 5'-nucleotidase: RhiXN_02868.
3. From the substrate of step 1: AMP => Adenosine. AMP + H2O <=> Adenosine + Orthophosphate (R00183, EC 3.1.3.5). Catalysed by 5'-nucleotidase: RhiXN_02868.
4. Adenosine => Inosine. Adenosine + H2O <=> Inosine + Ammonia (R01560, EC 3.5.4.4). Catalysed by adenosine deaminase CECR1: RhiXN_08934, RhiXN_08936, RhiXN_08939, RhiXN_08940.
5. Inosine <=> Hypoxanthine. Inosine + Orthophosphate <=> Hypoxanthine + alpha-D-Ribose 1-phosphate (R01863, EC 2.4.2.1). Catalysed by purine-nucleoside phosphorylase: RhiXN_06661.
6. Hypoxanthine => Xanthine. Reaction R01768 or R01769.
7. Xanthine => Urate. Reaction R02103 or R02107.

Reaction sequence 3 (genes listed for only part of it)
1. IMP => N6-(1,2-Dicarboxyethyl)-AMP. GTP + IMP + L-Aspartate <=> GDP + Orthophosphate + N6-(1,2-Dicarboxyethyl)-AMP (R01135, EC 6.3.4.4). Catalysed by adenylosuccinate synthase: RhiXN_02658.
2. N6-(1,2-Dicarboxyethyl)-AMP => AMP. N6-(1,2-Dicarboxyethyl)-AMP <=> Fumarate + AMP (R01083, EC 4.3.2.2). Catalysed by adenylosuccinate lyase: RhiXN_07060, RhiXN_10476.
3. AMP <=> ADP. ATP + AMP <=> 2 ADP (R00127, EC 2.7.4.3). Catalysed by adenylate kinase: RhiXN_01352; adenylate kinase: RhiXN_00359. Alternatively: Nucleoside triphosphate + AMP <=> NDP + ADP (R00333, EC 2.7.4.10). Catalysed by nucleoside-triphosphate--adenylate kinase: RhiXN_01578.
4. ADP <=> ATP. Reaction R00331.

Reaction sequence 4 (genes listed for only part of it)
1. GMP => Guanosine. GMP + H2O <=> Guanosine + Orthophosphate (R01227, EC 3.1.3.5). Catalysed by 5'-nucleotidase: RhiXN_02868.
2. Guanosine <=> Guanine. Guanosine + Orthophosphate <=> Guanine + alpha-D-Ribose 1-phosphate (R02147, EC 2.4.2.1). Catalysed by purine-nucleoside phosphorylase: RhiXN_06661.
3. Guanine => Xanthine. Guanine + H2O <=> Xanthine + Ammonia (R01676, EC 3.5.4.3). Catalysed by guanine deaminase: RhiXN_11951.
4. Xanthine => Urate. Reaction R02103 or R02107.

Reaction sequence 5 (genes listed for only part of it)
1. IMP => Xanthosine 5'-phosphate. IMP + NAD+ + H2O <=> Xanthosine 5'-phosphate + NADH + H+ (R01130, EC 1.1.1.205). Catalysed by IMP dehydrogenase: RhiXN_03718.
2. Xanthosine 5'-phosphate => GMP. Reaction R01230 or R01231.
3. GMP <=> GDP. ATP + GMP <=> ADP + GDP (R00332, EC 2.7.4.8). Catalysed by guanylate kinase: RhiXN_09306.
4. GDP <=> GTP. Reaction R00330.

Further reactions
- (S)-Allantoin <=> Allantoate. (S)-Allantoin + H2O <=> Allantoate (R02425, EC 3.5.2.5). Catalysed by allantoinase: RhiXN_02729.
- 1-(5'-Phosphoribosyl)-5-amino-4-imidazolecarboxamide <=> 5-Amino-4-imidazolecarboxyamide. 1-(5'-Phosphoribosyl)-5-amino-4-imidazolecarboxamide + Diphosphate <=> 5-Amino-4-imidazolecarboxyamide + 5-Phospho-alpha-D-ribose 1-diphosphate (R04378, EC 2.4.2.7). Catalysed by adenine phosphoribosyltransferase: RhiXN_00862.
- Adenine <=> Deoxyadenosine. Deoxyadenosine + Orthophosphate <=> Adenine + 2-Deoxy-D-ribose 1-phosphate (R02557, EC 2.4.2.1). Catalysed by purine-nucleoside phosphorylase: RhiXN_06661.
- dAMP <=> dADP. ATP + dAMP <=> ADP + dADP (R01547, EC 2.7.4.3). Catalysed by adenylate kinase: RhiXN_01352; adenylate kinase: RhiXN_00359.
- dAMP <=> Deoxyadenosine. dAMP + H2O <=> Deoxyadenosine + Orthophosphate (R02088, EC 3.1.3.5, 3.1.3.89). Catalysed by 5'-nucleotidase: RhiXN_02868; 5'-deoxynucleotidase: RhiXN_05053.
- Deoxyadenosine => Deoxyinosine. Deoxyadenosine + H2O <=> Deoxyinosine + Ammonia (R02556, EC 3.5.4.4). Catalysed by adenosine deaminase CECR1: RhiXN_08934, RhiXN_08936, RhiXN_08939, RhiXN_08940.
- Deoxyinosine <=> Hypoxanthine. Deoxyinosine + Orthophosphate <=> Hypoxanthine + 2-Deoxy-D-ribose 1-phosphate (R02748, EC 2.4.2.1). Catalysed by purine-nucleoside phosphorylase: RhiXN_06661.
- AMP <=> Adenine. AMP + Diphosphate <=> Adenine + 5-Phospho-alpha-D-ribose 1-diphosphate (R00190, EC 2.4.2.7). Catalysed by adenine phosphoribosyltransferase: RhiXN_00862.
- Adenosine <=> AMP. ATP + Adenosine <=> ADP + AMP (R00185, EC 2.7.1.20). Catalysed by adenosine kinase: RhiXN_10399.
- Adenosine <=> Adenine. Adenosine + Orthophosphate <=> Adenine + alpha-D-Ribose 1-phosphate (R01561, EC 2.4.2.1). Catalysed by purine-nucleoside phosphorylase: RhiXN_06661.
- Xanthosine 5'-phosphate => Xanthosine. Xanthosine 5'-phosphate + H2O <=> Xanthosine + Orthophosphate (R02719, EC 3.1.3.5). Catalysed by 5'-nucleotidase: RhiXN_02868.
- Xanthosine <=> Xanthine. Xanthosine + Orthophosphate <=> Xanthine + alpha-D-Ribose 1-phosphate (R02297, EC 2.4.2.1). Catalysed by purine-nucleoside phosphorylase: RhiXN_06661.
- Urea => HCO3- + Ammonia. Urea + 2 H2O <=> HCO3- + 2 Ammonia (R13420, EC 3.5.1.5). Catalysed by urease: RhiXN_03467.
- ADP => AMP. ADP + H2O <=> AMP + Orthophosphate (R00122, EC 3.6.1.5). Catalysed by Golgi apyrase: RhiXN_04466.
- ADP => P1,P4-Bis(5'-adenosyl)tetraphosphate. ADP + ATP <=> Orthophosphate + P1,P4-Bis(5'-adenosyl)tetraphosphate (R00126, EC 2.7.7.53). Catalysed by sulfate adenylyltransferase (ADP) / ATP adenylyltransferase: RhiXN_10293.
- ADP => dADP. dADP + Thioredoxin disulfide + H2O <=> Thioredoxin + ADP (R02017, EC 1.17.4.1). Catalysed by ribonucleoside-diphosphate reductase subunit M1: RhiXN_09396; ribonucleoside-diphosphate reductase subunit M2: RhiXN_04094.
- ATP => ADP. ATP + H2O <=> ADP + Orthophosphate (R00086, EC 3.6.1.5). Catalysed by Golgi apyrase: RhiXN_04466.
- ATP => 3',5'-Cyclic AMP. ATP <=> 3',5'-Cyclic AMP + Diphosphate (R00089, EC 4.6.1.1). Catalysed by adenylate cyclase: RhiXN_06786.
- GDP => GMP. GDP + H2O <=> GMP + Orthophosphate (R00328, EC 3.6.1.5). Catalysed by Golgi apyrase: RhiXN_04466.
- GDP => dGDP. dGDP + Thioredoxin disulfide + H2O <=> GDP + Thioredoxin (R02019, EC 1.17.4.1). Catalysed by ribonucleoside-diphosphate reductase subunit M1: RhiXN_09396; ribonucleoside-diphosphate reductase subunit M2: RhiXN_04094.
- dGMP <=> Deoxyguanosine. dGMP + H2O <=> Deoxyguanosine + Orthophosphate (R01968, EC 3.1.3.5, 3.1.3.89). Catalysed by 5'-nucleotidase: RhiXN_02868; 5'-deoxynucleotidase: RhiXN_05053.
- dGMP <=> dGDP. ATP + dGMP <=> ADP + dGDP (R02090, EC 2.7.4.8). Catalysed by guanylate kinase: RhiXN_09306.
- N6-Succino-2-amino-2'-deoxyadenylate => dZMP. N6-Succino-2-amino-2'-deoxyadenylate <=> dZMP + Fumarate (R12851, EC 4.3.2.2). Catalysed by adenylosuccinate lyase: RhiXN_07060, RhiXN_10476.
- dZMP => dZDP. dZMP + ATP <=> dZDP + ADP (R12852, EC 2.7.4.8). Catalysed by guanylate kinase: RhiXN_09306.
- Deoxyguanosine <=> Guanine. Deoxyguanosine + Orthophosphate <=> Guanine + 2-Deoxy-D-ribose 1-phosphate (R01969, EC 2.4.2.1). Catalysed by purine-nucleoside phosphorylase: RhiXN_06661.
- GTP => GDP. GTP + H2O <=> GDP + Orthophosphate (R00335, EC 3.6.1.5). Catalysed by Golgi apyrase: RhiXN_04466.
- Guanosine 3'-diphosphate 5'-triphosphate <=> Guanosine 3',5'-bis(diphosphate). Guanosine 3'-diphosphate 5'-triphosphate + H2O <=> Guanosine 3',5'-bis(diphosphate) + Orthophosphate (R03409, EC 3.6.1.11). Catalysed by exopolyphosphatase: RhiXN_02114, RhiXN_11026.
- GTP => 3',5'-Cyclic GMP. GTP <=> 3',5'-Cyclic GMP + Diphosphate (R00434, EC 4.6.1.1). Catalysed by adenylate cyclase: RhiXN_06786.
- P1,P3-Bis(5'-adenosyl) triphosphate => ADP. P1,P3-Bis(5'-adenosyl) triphosphate + H2O <=> ADP + AMP (R00187, EC 3.6.1.29). Catalysed by bis(5'-adenosyl)-triphosphatase: RhiXN_09824.
- ITP => IDP. ITP + H2O <=> IDP + Orthophosphate (R00719, EC 3.6.1.5). Catalysed by Golgi apyrase: RhiXN_04466.
- IDP => IMP. IDP + H2O <=> IMP + Orthophosphate (R00961, EC 3.6.1.5). Catalysed by Golgi apyrase: RhiXN_04466.
- alpha-D-Ribose 1-phosphate <=> D-Ribose 5-phosphate (R01057, EC 5.4.2.2). Catalysed by phosphoglucomutase: RhiXN_05683.
- Sulfate => Adenylyl sulfate. ATP + Sulfate <=> Diphosphate + Adenylyl sulfate (R00529, EC 2.7.7.4). Catalysed by sulfate adenylyltransferase: RhiXN_06428.
- Adenylyl sulfate => 3'-Phosphoadenylyl sulfate. ATP + Adenylyl sulfate <=> ADP + 3'-Phosphoadenylyl sulfate (R00509, EC 2.7.1.25). Catalysed by adenylylsulfate kinase: RhiXN_06833.
- Adenylyl sulfate => P1,P4-Bis(5'-adenosyl)tetraphosphate. Adenylyl sulfate + ATP <=> Sulfate + P1,P4-Bis(5'-adenosyl)tetraphosphate (R01618, EC 2.7.7.53). Catalysed by sulfate adenylyltransferase (ADP) / ATP adenylyltransferase: RhiXN_10293.

Name of this pathway: Purine metabolism - Rhizoctonia solani
KEGG pathway rsx00230
Class: Metabolism > Nucleotide metabolism

Modules complete in this genome
- De novo purine biosynthesis, PRPP + glutamine => IMP (M00048)
